L-cysteine biosynthesis in Gemella haemolysans ATCC 10379

Class: Amino-acid biosynthesis. Proteins placed by automatic annotation (unreviewed entries).

Sub-pathway: L-cysteine from L-serine
Step 1 of 2: serine O-acetyltransferase (EC 2.3.1.30). Genes: GEMHA0001_1234 (C5NUL0)
  L-serine + acetyl-CoA = O-acetyl-L-serine + CoA [RHEA:24560]
